Pathway: Bacterial secretion system - Anoxybacillus dikiliensis
KEGG pathway anox03070
Organism: Anoxybacillus dikiliensis (Prokaryotes > Bacteria > Bacilli > Anoxybacillus)
Genes are placed on KEGG's reference pathway by orthology. The organism may not use every step.
Only part of this genome's gene assignments is listed here.
Class: Environmental Information Processing > Membrane transport

Gram-negative bacteria secrete a wide range of proteins whose functions include biogenesis of organelles, such as pilli and flagella, nutrient acquisition, virulence, and efflux of drugs and other toxins. Six distinct secretion systems have been shown to mediate protein export through the inner and outer membranes of Gram-negative bacteria. These pathways are highly conserved throughout the Gram-negative bacterial species. In Gram-positive bacteria, secreted proteins are commonly translocated across the single membrane by the Sec pathway or the two-arginine (Tat) pathway.

Genes
  secG (ACPF7I_12735): preprotein translocase subunit SecG [K03075]
  secY (ACPF7I_00760): preprotein translocase subunit SecY [K03076]
  ftsY (ACPF7I_05395): fused signal recognition particle receptor [K03110]
